A KEGG organism pathway
Organism: Marasmius oreades (fairy-ring mushroom) (Eukaryotes > Fungi > Basidiomycetes > Agaricomycetes)
Projected from a reference pathway through KEGG orthologs, so not all of it need apply to this organism.

Reaction sequence 1
1) 2-Oxoglutarate + Acetyl-CoA => (R)-2-Hydroxybutane-1,2,4-tricarboxylate. Acetyl-CoA + H2O + 2-Oxoglutarate <=> (R)-2-Hydroxybutane-1,2,4-tricarboxylate + CoA (R00271, EC 2.3.3.14). Catalysed by homocitrate synthase: LYS4_1 (66080559).
2) (R)-2-Hydroxybutane-1,2,4-tricarboxylate <=> (Z)-But-1-ene-1,2,4-tricarboxylate. (R)-2-Hydroxybutane-1,2,4-tricarboxylate <=> (Z)-But-1-ene-1,2,4-tricarboxylate + H2O (R03444, EC 4.2.1.-). Catalysed by homoaconitase: E1B28_001276 (66070352).
3) (Z)-But-1-ene-1,2,4-tricarboxylate <=> Homoisocitrate. Homoisocitrate <=> (Z)-But-1-ene-1,2,4-tricarboxylate + H2O (R04371, EC 4.2.1.36). Catalysed by homoaconitate hydratase: LYS4_2 (66080571).
4) Homoisocitrate <=> 2-Oxoadipate. Homoisocitrate + NAD+ <=> 2-Oxoadipate + CO2 + NADH + H+ (R01934, EC 1.1.1.87). Catalysed by homoisocitrate dehydrogenase: E1B28_004546 (66073622).
5) 2-Oxoadipate <=> L-2-Aminoadipate. L-2-Aminoadipate + 2-Oxoglutarate <=> 2-Oxoadipate + L-Glutamate (R01939, EC 2.6.1.39). Catalysed by aromatic amino acid aminotransferase I / 2-aminoadipate transaminase: E1B28_013419 (66082494).
6) L-2-Aminoadipate => L-2-Aminoadipate adenylate. L-2-Aminoadipate + ATP <=> L-2-Aminoadipate adenylate + Diphosphate (R03098, EC 1.2.1.95). Catalysed by L-2-aminoadipate reductase: E1B28_002534 (66071610).
7) L-2-Aminoadipate adenylate => alpha-Aminoadipoyl-S-acyl enzyme. L-2-Aminoadipate adenylate + Holo-Lys2 <=> alpha-Aminoadipoyl-S-acyl enzyme + AMP (R04863, EC 1.2.1.95). Catalysed by L-2-aminoadipate reductase: E1B28_002534.
8) alpha-Aminoadipoyl-S-acyl enzyme => L-2-Aminoadipate 6-semialdehyde. alpha-Aminoadipoyl-S-acyl enzyme + NADPH + H+ <=> L-2-Aminoadipate 6-semialdehyde + Holo-Lys2 + NADP+ (R04390, EC 1.2.1.95). Catalysed by L-2-aminoadipate reductase: E1B28_002534.
9) L-2-Aminoadipate 6-semialdehyde <=> N6-(L-1,3-Dicarboxypropyl)-L-lysine. N6-(L-1,3-Dicarboxypropyl)-L-lysine + NADP+ + H2O <=> L-Glutamate + L-2-Aminoadipate 6-semialdehyde + NADPH + H+ (R02315, EC 1.5.1.10). Catalysed by spermidine synthase / saccharopine dehydrogenase (NADP+, L-glutamate-forming): E1B28_013447 (66082522).
10) N6-(L-1,3-Dicarboxypropyl)-L-lysine <=> L-Lysine. N6-(L-1,3-Dicarboxypropyl)-L-lysine + NAD+ + H2O <=> L-Lysine + 2-Oxoglutarate + NADH + H+ (R00715, EC 1.5.1.7). Catalysed by saccharopine dehydrogenase (NAD+, L-lysine forming): E1B28_001264 (66070340).

Further reactions
  L-Aspartate => 4-Phospho-L-aspartate. ATP + L-Aspartate <=> ADP + 4-Phospho-L-aspartate (R00480, EC 2.7.2.4). Catalysed by aspartate kinase: E1B28_012686 (66081761).
  4-Phospho-L-aspartate => L-Aspartate 4-semialdehyde. L-Aspartate 4-semialdehyde + Orthophosphate + NADP+ <=> 4-Phospho-L-aspartate + NADPH + H+ (R02291, EC 1.2.1.11). Catalysed by aspartate-semialdehyde dehydrogenase: E1B28_006150 (66075226).
  L-Homoserine <=> L-Aspartate 4-semialdehyde. L-Homoserine + NAD+ <=> L-Aspartate 4-semialdehyde + NADH + H+ (R01773, EC 1.1.1.3). Catalysed by homoserine dehydrogenase: E1B28_006153 (66075229).
  L-Homoserine <=> L-Aspartate 4-semialdehyde. L-Homoserine + NADP+ <=> L-Aspartate 4-semialdehyde + NADPH + H+ (R01775, EC 1.1.1.3). Catalysed by homoserine dehydrogenase: E1B28_006153.

This pathway is Lysine biosynthesis - Marasmius oreades (fairy-ring mushroom).
KEGG pathway more00300
Class: Metabolism > Amino acid metabolism

Modules complete in this genome
  Lysine biosynthesis, AAA pathway, 2-oxoglutarate => 2-aminoadipate => lysine (M00030)
  Lysine biosynthesis, 2-oxoglutarate => 2-oxoadipate (M00433)
